One subsystem of EMBL GEMs Allosalinactinospora lopnorensis CA15 2, a genome-scale metabolic model of Allosalinactinospora lopnorensis CA15 2: 5 reactions and 6 genes.
The model file names no subsystems; reactions are grouped by the subsystem or pathway that their identifiers have in BiGG, VMH, KEGG or MetaCyc, so a group may be only a fragment of its pathway.

- L-Alanine <=> D-Alanine in the cytosol. Alanine racemase (EC 5.1.1.1), encoded by WP_046470051.1.
- D-Alanine + FAD + H2O => FADH2 + Ammonium + Pyruvate in the cytosol. D-Amino acid dehydrogenase (EC 1.4.99.1), encoded by WP_046469621.1.
- 2-Oxoglutarate + L-Alanine <=> L-Glutamate + Pyruvate in the cytosol. L-alanine transaminase (EC 2.6.1.2), encoded by WP_046468753.1 or WP_046471079.1.
- 2-Oxoglutarate + L-Aspartate <=> L-Glutamate + Oxaloacetate in the cytosol. Aspartate transaminase (EC 2.6.1.1), encoded by WP_046468753.1 or WP_046470615.1.
- L-Aspartate + H2O + O2 => Hydrogen peroxide + Ammonium + Oxaloacetate in the cytosol. L-aspartate oxidase (EC 1.4.3.2), encoded by WP_046468613.1.

Subsystem: Alanine and Aspartate Metabolism